Biotin biosynthesis in Xanthomonas theicola

Class: Cofactor biosynthesis. Proteins placed by automatic annotation (unreviewed entries).

Sub-pathway: 7,8-diaminononanoate from 8-amino-7-oxononanoate (SAM route)
Step 1 of 1: adenosylmethionine--8-amino-7-oxononanoate transaminase (EC 2.6.1.62). Genes: bioA (XthCFBP4691_01280, A0A2S6ZLA3)
  (8S)-8-amino-7-oxononanoate + S-adenosyl-L-methionine = S-adenosyl-4-methylsulfanyl-2-oxobutanoate + (7R,8S)-7,8-diammoniononanoate [RHEA:16861]

Sub-pathway: biotin from 7,8-diaminononanoate
Step 1 of 2: dethiobiotin synthase (EC 6.3.3.3). Genes: bioD (XthCFBP4691_16835, A0A2S6ZBI0)
  (7R,8S)-7,8-diammoniononanoate + CO2 + ATP = (4R,5S)-dethiobiotin + ADP + phosphate + 3 H(+) [RHEA:15805]
Step 2 of 2: biotin synthase (EC 2.8.1.6). Genes: bioB (XthCFBP4691_19130, A0A2S6Z9P0)
  (4R,5S)-dethiobiotin + (sulfur carrier)-SH + 2 reduced [2Fe-2S]-[ferredoxin] + 2 S-adenosyl-L-methionine = (sulfur carrier)-H + biotin + 2 5'-deoxyadenosine + 2 L-methionine + 2 oxidized [2Fe-2S]-[ferredoxin] [RHEA:22060]

Not placed at a step:
Member: malonyl-[acyl-carrier protein] O-methyltransferase (EC 2.1.1.197). Genes: bioC (XthCFBP4691_03275, A0A2S6ZK76)
  malonyl-[ACP] + S-adenosyl-L-methionine = malonyl-[ACP] methyl ester + S-adenosyl-L-homocysteine [RHEA:17105]
Member: 8-amino-7-oxononanoate synthase (EC 2.3.1.47). Genes: bioF (XthCFBP4691_19125, A0A2S6Z990)
  6-carboxyhexanoyl-[ACP] + L-alanine + H(+) = (8S)-8-amino-7-oxononanoate + holo-[ACP] + CO2 [RHEA:42288]
Member: pimeloyl-[acyl-carrier protein] methyl ester esterase (EC 3.1.1.85). Genes: bioH (XthCFBP4691_19120, A0A2S6Z994)
  6-carboxyhexanoyl-[ACP] methyl ester + H2O = 6-carboxyhexanoyl-[ACP] + methanol + H(+) [RHEA:42700]
